One subsystem of EMBL GEMs Cobetia marina JCM 21022, a genome-scale metabolic model of Cobetia marina JCM 21022: 169 reactions and 96 genes.
The model file names no subsystems; reactions are grouped by the subsystem or pathway that their identifiers have in BiGG, VMH, KEGG or MetaCyc, so a group may be only a fragment of its pathway.

1. 2-Acyl-sn-glycero-3-phosphoethanolamine (n-C12:0) transporter via facilitated diffusion (periplasm)
   2-Acyl-sn-glycero-3-phosphoethanolamine (n-C12:0) [periplasm] → 2-Acyl-sn-glycero-3-phosphoethanolamine (n-C12:0) [cytosol]

2. 2-Acyl-sn-glycero-3-phosphoethanolamine (n-C14:0) transporter via facilitated diffusion (periplasm)
   2-Acyl-sn-glycero-3-phosphoethanolamine (n-C14:0) [periplasm] → 2-Acyl-sn-glycero-3-phosphoethanolamine (n-C14:0) [cytosol]

3. 2-Acyl-sn-glycero-3-phosphoethanolamine (n-C14:1) transporter via facilitated diffusion (periplasm)
   2-Acyl-sn-glycero-3-phosphoethanolamine (n-C14:1) [periplasm] → 2-Acyl-sn-glycero-3-phosphoethanolamine (n-C14:1) [cytosol]

4. 2-Acyl-sn-glycero-3-phosphoethanolamine (n-C16:0) transporter via facilitated diffusion (periplasm)
   2-Acyl-sn-glycero-3-phosphoethanolamine (n-C16:0) [periplasm] → 2-Acyl-sn-glycero-3-phosphoethanolamine (n-C16:0) [cytosol]

5. 2-Acyl-sn-glycero-3-phosphoethanolamine (n-C16:1) transporter via facilitated diffusion (periplasm)
   2-Acyl-sn-glycero-3-phosphoethanolamine (n-C16:1) [periplasm] → 2-Acyl-sn-glycero-3-phosphoethanolamine (n-C16:1) [cytosol]

6. 2-Acyl-sn-glycero-3-phosphoethanolamine (n-C18:0) transporter via facilitated diffusion (periplasm)
   2-Acyl-sn-glycero-3-phosphoethanolamine (n-C18:0) [periplasm] → 2-Acyl-sn-glycero-3-phosphoethanolamine (n-C18:0) [cytosol]

7. 2-Acyl-sn-glycero-3-phosphoethanolamine (n-C18:1) transporter via facilitated diffusion (periplasm)
   2-Acyl-sn-glycero-3-phosphoethanolamine (n-C18:1) [periplasm] → 2-Acyl-sn-glycero-3-phosphoethanolamine (n-C18:1) [cytosol]

8. 2-Acyl-sn-glycero-3-phosphoglycerol (n-C12:0) transporter via facilitated diffusion (periplasm)
   2-Acyl-sn-glycero-3-phosphoglycerol (n-C12:0) [periplasm] → 2-Acyl-sn-glycero-3-phosphoglycerol (n-C12:0) [cytosol]

9. 2-Acyl-sn-glycero-3-phosphoglycerol (n-C14:0) transporter via facilitated diffusion (periplasm)
   2-Acyl-sn-glycero-3-phosphoglycerol (n-C14:0) [periplasm] → 2-Acyl-sn-glycero-3-phosphoglycerol (n-C14:0) [cytosol]

10. 2-Acyl-sn-glycero-3-phosphoglycerol (n-C14:1) transporter via facilitated diffusion (periplasm)
   2-Acyl-sn-glycero-3-phosphoglycerol (n-C14:1) [periplasm] → 2-Acyl-sn-glycero-3-phosphoglycerol (n-C14:1) [cytosol]

11. 2-Acyl-sn-glycero-3-phosphoglycerol (n-C16:0) transporter via facilitated diffusion (periplasm)
   2-Acyl-sn-glycero-3-phosphoglycerol (n-C16:0) [periplasm] → 2-Acyl-sn-glycero-3-phosphoglycerol (n-C16:0) [cytosol]

12. 2-Acyl-sn-glycero-3-phosphoglycerol (n-C16:1) transporter via facilitated diffusion (periplasm)
   2-Acyl-sn-glycero-3-phosphoglycerol (n-C16:1) [periplasm] → 2-Acyl-sn-glycero-3-phosphoglycerol (n-C16:1) [cytosol]

13. 2-Acyl-sn-glycero-3-phosphoglycerol (n-C18:0) transporter via facilitated diffusion (periplasm)
   2-Acyl-sn-glycero-3-phosphoglycerol (n-C18:0) [periplasm] → 2-Acyl-sn-glycero-3-phosphoglycerol (n-C18:0) [cytosol]

14. 2-Acyl-sn-glycero-3-phosphoglycerol (n-C18:1) transporter via facilitated diffusion (periplasm)
   2-Acyl-sn-glycero-3-phosphoglycerol (n-C18:1) [periplasm] → 2-Acyl-sn-glycero-3-phosphoglycerol (n-C18:1) [cytosol]

15. 2DHGLCNkt tpp
   H+ [periplasm] + 2-Dehydro-D-gluconate [periplasm] → H+ [cytosol] + 2-Dehydro-D-gluconate [cytosol]

16. 3OXOADPt LPAREN pp RPAREN
   H+ [periplasm] + 3-Oxoadipate [periplasm] ⇌ H+ [cytosol] + 3-Oxoadipate [cytosol]

17. 4 hydroxyphenylacetate transport in via proton symport periplasm
   H+ [periplasm] + 4-Hydroxyphenylacetate [periplasm] → H+ [cytosol] + 4-Hydroxyphenylacetate [cytosol]
   Genes: WP_084209689.1

18. 4-hydroxy-L-threonine transport
   H+ [periplasm] + 4-Hydroxy-L-threonine [periplasm] ⇌ 4-Hydroxy-L-threonine [cytosol] + H+ [cytosol]

19. 5-Dehydro-D-gluconate transport via proton symport, reversible (periplasm)
   5-Dehydro-D-gluconate [periplasm] + H+ [periplasm] ⇌ 5-Dehydro-D-gluconate [cytosol] + H+ [cytosol]
   Genes: BFX80_RS07405

20. Acetoacetate transport via proton symport  (periplasm)
   Acetoacetate [periplasm] + H+ [periplasm] ⇌ Acetoacetate [cytosol] + H+ [cytosol]
   Genes: BFX80_RS02035

21. Acetaldehyde reversible transport (periplasm)
   Acetaldehyde [periplasm] ⇌ Acetaldehyde [cytosol]
   Genes: none (spontaneous)

22. O-Acetyl-L-serine export via facilitated transport
   O-Acetyl-L-serine [cytosol] → O-Acetyl-L-serine [periplasm]
   Genes: BFX80_RS05180 or BFX80_RS02015 or BFX80_RS12035

23. Acetate reversible transport via proton symport (periplasm)
   Acetate [periplasm] + H+ [periplasm] ⇌ Acetate [cytosol] + H+ [cytosol]
   Genes: BFX80_RS02570

24. Na+/Acetate symport (periplasm)
   Acetate [periplasm] + Sodium [periplasm] ⇌ Acetate [cytosol] + Sodium [cytosol]
   Genes: BFX80_RS02570

25. Adenine transport via proton symport (reversible) (periplasm)
   Adenine [periplasm] + H+ [periplasm] ⇌ Adenine [cytosol] + H+ [cytosol]
   Genes: BFX80_RS09910 or BFX80_RS05435

26. L-alanine transport via ABC system (periplasm)
   ATP [cytosol] + H2O [cytosol] + L-Alanine [periplasm] → ADP [cytosol] + L-Alanine [cytosol] + H+ [cytosol] + Phosphate [cytosol]
   Genes: livH and WP_084208548.1 and BFX80_RS08305 and WP_084209691.1 and BFX80_RS08315

27. Allantoin transport in via proton symport (periplasm)
   Allantoin [periplasm] + H+ [periplasm] ⇌ Allantoin [cytosol] + H+ [cytosol]
   Genes: BFX80_RS00405

28. Arsenite efflux via ATP hydrolysis (periplasm), EC 3.6.3.16
   Arsenite [cytosol] + ATP [cytosol] + H2O [cytosol] → ADP [cytosol] + H+ [cytosol] + Phosphate [cytosol] + Arsenite [periplasm]
   Genes: arsB

29. Arsenate reversible transport via symport (periplasm)
   H+ [periplasm] + Arsenate [periplasm] ⇌ Arsenate [cytosol] + H+ [cytosol]

30. L-aspartate transport via ABC system (periplasm), EC 3.6.3.21
   ATP [cytosol] + H2O [cytosol] + L-Aspartate [periplasm] → ADP [cytosol] + L-Aspartate [cytosol] + H+ [cytosol] + Phosphate [cytosol]
   Genes: BFX80_RS17230 and BFX80_RS17240 and BFX80_RS17245 and BFX80_RS17235

31. L-aspartate transport in via proton symport (periplasm)
   L-Aspartate [periplasm] + H+ [periplasm] → L-Aspartate [cytosol] + H+ [cytosol]
   Genes: BFX80_RS09580

32. Butanol transport via proton symport (periplasm)
   H+ [periplasm] + Butanol [periplasm] ⇌ H+ [cytosol] + Butanol [cytosol]

33. Butyrate transport via proton symport, reversible (periplasm)
   Butyrate (n-C4:0) [periplasm] + H+ [periplasm] ⇌ Butyrate (n-C4:0) [cytosol] + H+ [cytosol]
   Genes: BFX80_RS02570 or BFX80_RS02035

34. Butyrate transport via sodium symport (periplasm)
   Butyrate (n-C4:0) [periplasm] + Sodium [periplasm] → Butyrate (n-C4:0) [cytosol] + Sodium [cytosol]
   Genes: BFX80_RS02570

35. Choline transport via proton symport (periplasm)
   Choline [periplasm] + H+ [periplasm] → Choline [cytosol] + H+ [cytosol]
   Genes: BFX80_RS03245 or BFX80_RS16275

36. Chitobiose transport via PEP:Pyr PTS (periplasm)
   Phosphoenolpyruvate [cytosol] + N,N'-diacetylchitobiose [periplasm] → Diacetylchitobiose-6-phosphate [cytosol] + Pyruvate [cytosol]
   Genes: ptsP

37. Pyruvate reversible transport via proton symport (periplasm)
   H+ [periplasm] + Pyruvate [periplasm] ⇌ H+ [cytosol] + Pyruvate [cytosol]
   Genes: BFX80_RS02570

38. CO2 transporter via diffusion (periplasm)
   CO2 [periplasm] ⇌ CO2 [cytosol]
   Genes: none (spontaneous)

39. D-carnitine outward transport (H+ antiport)
   D-Carnitine [periplasm] + H+ [periplasm] ⇌ D-Carnitine [cytosol] + H+ [cytosol]
   Genes: BFX80_RS15095

40. L-carnitine outward transport (H+ antiport)
   L-Carnitine [periplasm] + H+ [periplasm] ⇌ L-Carnitine [cytosol] + H+ [cytosol]
   Genes: BFX80_RS15095

41. Cytosine transport in via proton symport (periplasm)
   Cytosine [periplasm] + H+ [periplasm] → Cytosine [cytosol] + H+ [cytosol]
   Genes: codB

42. Crotonobetaine transport via ABC system (periplasm)
   ATP [cytosol] + H2O [cytosol] + Crotonobetaine [periplasm] → ADP [cytosol] + Crotonobetaine [cytosol] + H+ [cytosol] + Phosphate [cytosol]

43. Cronobetaine outward transport (H+ antiport)
   Crotonobetaine [periplasm] + H+ [periplasm] ⇌ Crotonobetaine [cytosol] + H+ [cytosol]
   Genes: BFX80_RS15095

44. Cyanate transport via proton symport (periplasm)
   Cyanate [periplasm] + H+ [periplasm] → Cyanate [cytosol] + H+ [cytosol]
   Genes: BFX80_RS12780

45. 2-dehydro-3-deoxy-D-gluconate transport via proton symport, reversible (periplasm)
   2-Dehydro-3-deoxy-D-gluconate [periplasm] + H+ [periplasm] ⇌ 2-Dehydro-3-deoxy-D-gluconate [cytosol] + H+ [cytosol]

46. Dihydroxyacetone transport via facilitated diffusion (periplasm)
   Dihydroxyacetone [periplasm] ⇌ Dihydroxyacetone [cytosol]

47. Ethanol reversible transport via diffusion (periplasm)
   Ethanol [periplasm] ⇌ Ethanol [cytosol]
   Genes: none (spontaneous)

48. Fatty-acid--CoA ligase (isobutanoate transport via vectoral Co-A coupling)
   ATP [cytosol] + CoA [cytosol] + H+ [periplasm] + Isobutyrate [periplasm] → AMP [cytosol] + H+ [cytosol] + Diphosphate [cytosol] + Isobutyryl-CoA [cytosol]

49. Formaldehyde transport via diffusion (periplasm)
   Formaldehyde [periplasm] ⇌ Formaldehyde [cytosol]
   Genes: none (spontaneous)

50. D-fructuronate transport via proton symport, reversible (periplasm)
   D-Fructuronate [periplasm] + H+ [periplasm] ⇌ D-Fructuronate [cytosol] + H+ [cytosol]

51. Sn-glycerol-3-phosphocholine transport via ABC system (periplasm)
   ATP [cytosol] + H2O [cytosol] + Sn-Glycero-3-phosphocholine [periplasm] → ADP [cytosol] + Sn-Glycero-3-phosphocholine [cytosol] + H+ [cytosol] + Phosphate [cytosol]
   Genes: ugpA and ugpE and WP_084209797.1 and BFX80_RS14350

52. Sn-glycerol-3-phosphoethanolamine transport via ABC system (periplasm)
   ATP [cytosol] + H2O [cytosol] + Sn-Glycero-3-phosphoethanolamine [periplasm] → ADP [cytosol] + Sn-Glycero-3-phosphoethanolamine [cytosol] + H+ [cytosol] + Phosphate [cytosol]
   Genes: ugpA and ugpE and WP_084209797.1 and BFX80_RS14350

53. Sn-glycerol-3-phosphoglycerol transport via ABC system (periplasm)
   ATP [cytosol] + H2O [cytosol] + Glycerophosphoglycerol [periplasm] → ADP [cytosol] + Glycerophosphoglycerol [cytosol] + H+ [cytosol] + Phosphate [cytosol]
   Genes: ugpA and ugpE and WP_084209797.1 and BFX80_RS14350

54. Sn-glycerol-3-phosphoethanolamine transport via ABC system (periplasm)
   ATP [cytosol] + H2O [cytosol] + Sn-Glycero-3-phospho-1-inositol [periplasm] → ADP [cytosol] + Sn-Glycero-3-phospho-1-inositol [cytosol] + H+ [cytosol] + Phosphate [cytosol]
   Genes: ugpA and ugpE and WP_084209797.1 and BFX80_RS14350

55. Sn-glycerol-3-phosphoserine transport via ABC system (periplasm)
   ATP [cytosol] + H2O [cytosol] + Glycerophosphoserine [periplasm] → ADP [cytosol] + Glycerophosphoserine [cytosol] + H+ [cytosol] + Phosphate [cytosol]
   Genes: ugpA and ugpE and WP_084209797.1 and BFX80_RS14350

56. D-galactonate transport via proton symport (periplasm)
   D-Galactonate [periplasm] + H+ [periplasm] → D-Galactonate [cytosol] + H+ [cytosol]
   Genes: WP_084208993.1

57. D-galactarte transport via proton symport, reversible (periplasm)
   D-Galactarate [periplasm] + H+ [periplasm] ⇌ D-Galactarate [cytosol] + H+ [cytosol]

58. D-galactose transport in via proton symport (periplasm)
   D-Galactose [periplasm] + H+ [periplasm] → D-Galactose [cytosol] + H+ [cytosol]
   Genes: BFX80_RS00740

59. D-gluconate transport via proton symport, reversible (periplasm)
   D-Gluconate [periplasm] + H+ [periplasm] ⇌ D-Gluconate [cytosol] + H+ [cytosol]
   Genes: BFX80_RS03280 or BFX80_RS07405

60. D-glucose transport in via proton symport (periplasm)
   D-Glucose [periplasm] + H+ [periplasm] → D-Glucose [cytosol] + H+ [cytosol]
   Genes: BFX80_RS00740 or WP_084208567.1

61. L-glutamine transport via ABC system (periplasm), EC 3.6.3.21
   ATP [cytosol] + H2O [cytosol] + L-Glutamine [periplasm] → ADP [cytosol] + L-Glutamine [cytosol] + H+ [cytosol] + Phosphate [cytosol]
   Genes: (BFX80_RS09850 and BFX80_RS09840) or (BFX80_RS17660 and BFX80_RS17670 and BFX80_RS17665) or (BFX80_RS17660 and BFX80_RS17665 and BFX80_RS09840)

62. L-glutamate transport via ABC system (periplasm), EC 3.6.3.21
   ATP [cytosol] + H2O [cytosol] + L-Glutamate [periplasm] → ADP [cytosol] + L-Glutamate [cytosol] + H+ [cytosol] + Phosphate [cytosol]
   Genes: BFX80_RS17230 and BFX80_RS17240 and BFX80_RS17245 and BFX80_RS17235

63. L-glutamate transport via proton symport, reversible (periplasm)
   L-Glutamate [periplasm] + H+ [periplasm] ⇌ L-Glutamate [cytosol] + H+ [cytosol]
   Genes: BFX80_RS09580

64. Na+/glutamate symport (periplasm)
   L-Glutamate [periplasm] + Sodium [periplasm] → L-Glutamate [cytosol] + Sodium [cytosol]
   Genes: gltS

65. Glycine betaine transport via proton symport (periplasm)
   Glycine betaine [periplasm] + H+ [periplasm] → Glycine betaine [cytosol] + H+ [cytosol]

66. Sn-Glycerol 2-phosphate transport via ABC system (periplasm)
   ATP [cytosol] + H2O [cytosol] + Glycerol 2-phosphate [periplasm] → ADP [cytosol] + Glycerol 2-phosphate [cytosol] + H+ [cytosol] + Phosphate [cytosol]
   Genes: ugpA and ugpE and WP_084209797.1 and BFX80_RS14350

67. Sn-Glycerol 3-phosphate transport via ABC system (periplasm), EC 3.6.3.20
   ATP [cytosol] + H2O [cytosol] + Glycerol 3-phosphate [periplasm] → ADP [cytosol] + Glycerol 3-phosphate [cytosol] + H+ [cytosol] + Phosphate [cytosol]
   Genes: ugpA and ugpE and WP_084209797.1 and BFX80_RS14350

68. Glycerol-3-phosphate : phosphate antiporter (periplasm)
   Phosphate [cytosol] + Glycerol 3-phosphate [periplasm] → Glycerol 3-phosphate [cytosol] + Phosphate [periplasm]
   Genes: glpT

69. Glycerol transport via channel (periplasm)
   Glycerol [cytosol] ⇌ Glycerol [periplasm]
   Genes: none (spontaneous)

70. Glutathione export via ABC system (cytoplasm to periplasm)
   ATP [cytosol] + Reduced glutathione [cytosol] + H2O [cytosol] → ADP [cytosol] + H+ [cytosol] + Phosphate [cytosol] + Reduced glutathione [periplasm]
   Genes: BFX80_RS17560 or (cydD and cydC)

71. Guanine transport in via proton symport (periplasm)
   Guanine [periplasm] + H+ [periplasm] → Guanine [cytosol] + H+ [cytosol]
   Genes: BFX80_RS09910

72. Guanine transport via diffusion (periplasm)
   Guanine [periplasm] ⇌ Guanine [cytosol]
   Genes: BFX80_RS09910

73. H2O transport via diffusion (periplasm)
   H2O [periplasm] ⇌ H2O [cytosol]
   Genes: none (spontaneous)

74. H2s transport (periplasm)
   Hydrogen sulfide [cytosol] → Hydrogen sulfide [periplasm]
   Genes: none (spontaneous)

75. 3-hydroxycinnamic acid transport via proton symport, reversible (periplasm)
   3-hydroxycinnamic acid [periplasm] + H+ [periplasm] ⇌ 3-hydroxycinnamic acid [cytosol] + H+ [cytosol]
   Genes: WP_084208993.1

76. Hexanoate transport via proton symport, reversible (periplasm)
   H+ [periplasm] + Hexanoate (n-C6:0) [periplasm] ⇌ H+ [cytosol] + Hexanoate (n-C6:0) [cytosol]
   Genes: BFX80_RS02035

77. L-histidine transport via ABC system (periplasm), EC 3.6.3.21
   ATP [cytosol] + H2O [cytosol] + L-Histidine [periplasm] → ADP [cytosol] + H+ [cytosol] + L-Histidine [cytosol] + Phosphate [cytosol]
   Genes: (BFX80_RS09850 and BFX80_RS09840) or (BFX80_RS17230 and BFX80_RS17240 and BFX80_RS17245 and BFX80_RS17235)

78. L-homoserineserine efflux via proton symport
   L-Homoserine [cytosol] + H+ [periplasm] → H+ [cytosol] + L-Homoserine [periplasm]
   Genes: rhtA or BFX80_RS11900

79. 3-(3-hydroxyphenyl)propionate transport via proton symport, reversible (periplasm)
   3-(3-hydroxy-phenyl)propionate [periplasm] + H+ [periplasm] ⇌ 3-(3-hydroxy-phenyl)propionate [cytosol] + H+ [cytosol]
   Genes: WP_084208993.1

80. L-idonate transport via proton symport, reversible (periplasm), EC 3.6.3
   H+ [periplasm] + L-Idonate [periplasm] ⇌ H+ [cytosol] + L-Idonate [cytosol]
   Genes: BFX80_RS07405

81. L-isoleucine transport via ABC system (periplasm)
   ATP [cytosol] + H2O [cytosol] + L-Isoleucine [periplasm] → ADP [cytosol] + H+ [cytosol] + L-Isoleucine [cytosol] + Phosphate [cytosol]
   Genes: (BFX80_RS17230 and BFX80_RS17240 and BFX80_RS17245 and BFX80_RS17235) or (livH and WP_084208548.1 and BFX80_RS08305 and WP_084209691.1 and BFX80_RS08315)

82. L-isoleucine reversible transport via proton symport (periplasm)
   H+ [periplasm] + L-Isoleucine [periplasm] ⇌ H+ [cytosol] + L-Isoleucine [cytosol]
   Genes: WP_084209773.1

83. Indole transport via proton symport, irreversible (periplasm)
   H+ [cytosol] + Indole [cytosol] → H+ [periplasm] + Indole [periplasm]
   Genes: BFX80_RS12725 or (BFX80_RS12725 and BFX80_RS12730) or (BFX80_RS04320 and BFX80_RS12725 and BFX80_RS12730)

84. Na+/myo-inositol symporter (periplasm)
   Myo-Inositol [periplasm] + Sodium [periplasm] → Myo-Inositol [cytosol] + Sodium [cytosol]
   Genes: BFX80_RS14830

85. L-alanyl-D-glutamate transport in via proton symport (periplasm)
   L-alanine-D-glutamate [periplasm] + H+ [periplasm] → L-alanine-D-glutamate [cytosol] + H+ [cytosol]
   Genes: BFX80_RS15015

86. L-alanyl-L-glutamate transport in via proton symport (periplasm)
   L-alanine-L-glutamate [periplasm] + H+ [periplasm] → L-alanine-L-glutamate [cytosol] + H+ [cytosol]
   Genes: BFX80_RS15015

87. Lactose transport via proton aniport (periplasm)
   Lactose [cytosol] + H+ [periplasm] → H+ [cytosol] + Lactose [periplasm]
   Genes: BFX80_RS07910

88. L-leucine transport via ABC system (periplasm)
   ATP [cytosol] + H2O [cytosol] + L-Leucine [periplasm] → ADP [cytosol] + H+ [cytosol] + L-Leucine [cytosol] + Phosphate [cytosol]
   Genes: (BFX80_RS17230 and BFX80_RS17240 and BFX80_RS17245 and BFX80_RS17235) or (livH and BFX80_RS08305 and WP_084209691.1 and BFX80_RS08315) or (livH and WP_084208548.1 and BFX80_RS08305 and WP_084209691.1 and BFX80_RS08315)

89. L-leucine reversible transport via proton symport (periplasm)
   H+ [periplasm] + L-Leucine [periplasm] ⇌ H+ [cytosol] + L-Leucine [cytosol]
   Genes: WP_084209773.1

90. Methanol reversible transport via diffusion (periplasm)
   Methanol [periplasm] ⇌ Methanol [cytosol]
   Genes: none (spontaneous)

91. L-methionine transport via ABC system (periplasm)
   ATP [cytosol] + H2O [cytosol] + L-Methionine [periplasm] → ADP [cytosol] + H+ [cytosol] + L-Methionine [cytosol] + Phosphate [cytosol]
   Genes: (BFX80_RS05425 and BFX80_RS05420) or (BFX80_RS05425 and BFX80_RS05420 and BFX80_RS05415) or (BFX80_RS17230 and BFX80_RS17240 and BFX80_RS17245 and BFX80_RS17235)

92. S-methylmethionine permease (periplasm)
   H+ [periplasm] + S-Methyl-L-methionine [periplasm] → H+ [cytosol] + S-Methyl-L-methionine [cytosol]
   Genes: BFX80_RS08670

93. Manganese (Mn+2) transport in via proton symport (periplasm)
   H+ [periplasm] + Mn2+ [periplasm] → H+ [cytosol] + Mn2+ [cytosol]
   Genes: WP_077379397.1

94. Nicotinic acid uptake (periplasm)
   Nicotinate [periplasm] → Nicotinate [cytosol]

95. NMN permease (periplasm)
   NMN [periplasm] → NMN [cytosol]

96. Oxaloacetate transport via proton symport 2 H  periplasm
   2 H+ [periplasm] + Oxaloacetate [periplasm] → 2 H+ [cytosol] + Oxaloacetate [cytosol]
   Genes: rhtA

97. Ornithine transport via ABC system (periplasm), EC 3.6.3.21
   ATP [cytosol] + H2O [cytosol] + Ornithine [periplasm] → ADP [cytosol] + H+ [cytosol] + Ornithine [cytosol] + Phosphate [cytosol]
   Genes: (BFX80_RS03110 and BFX80_RS03115 and BFX80_RS16400) or (BFX80_RS03105 and BFX80_RS03125 and BFX80_RS03110 and BFX80_RS03115)

98. Phosphatidate transport via ABC system (n-C12:0, periplasm)
   ATP [cytosol] + H2O [cytosol] + 1,2-didodecanoyl-sn-glycerol 3-phosphate [cytosol] → ADP [cytosol] + H+ [cytosol] + Phosphate [cytosol] + 1,2-didodecanoyl-sn-glycerol 3-phosphate [periplasm]
   Genes: WP_084207910.1 or WP_084209554.1

99. Phosphatidate transport via ABC system (n-C14:0, periplasm)
   ATP [cytosol] + H2O [cytosol] + 1,2-ditetradecanoyl-sn-glycerol 3-phosphate [cytosol] → ADP [cytosol] + H+ [cytosol] + Phosphate [cytosol] + 1,2-ditetradecanoyl-sn-glycerol 3-phosphate [periplasm]
   Genes: WP_084207910.1 or WP_084209554.1

100. Phosphatidate transport via ABC system (n-C14:1, periplasm)
   ATP [cytosol] + H2O [cytosol] + 1,2-ditetradec-7-enoyl-sn-glycerol 3-phosphate [cytosol] → ADP [cytosol] + H+ [cytosol] + Phosphate [cytosol] + 1,2-ditetradec-7-enoyl-sn-glycerol 3-phosphate [periplasm]
   Genes: WP_084207910.1 or WP_084209554.1

101. Phosphatidate transport via ABC system (n-C16:0, periplasm)
   ATP [cytosol] + H2O [cytosol] + 1,2-dihexadecanoyl-sn-glycerol 3-phosphate [cytosol] → ADP [cytosol] + H+ [cytosol] + Phosphate [cytosol] + 1,2-dihexadecanoyl-sn-glycerol 3-phosphate [periplasm]
   Genes: WP_084207910.1 or WP_084209554.1

102. Phosphatidate transport via ABC system (n-C16:1, periplasm)
   ATP [cytosol] + H2O [cytosol] + 1,2-dihexadec-9-enoyl-sn-glycerol 3-phosphate [cytosol] → ADP [cytosol] + H+ [cytosol] + Phosphate [cytosol] + 1,2-dihexadec-9-enoyl-sn-glycerol 3-phosphate [periplasm]
   Genes: WP_084207910.1 or WP_084209554.1

103. Phosphatidate transport via ABC system (n-C18:0, periplasm)
   ATP [cytosol] + H2O [cytosol] + 1,2-dioctadecanoyl-sn-glycerol 3-phosphate [cytosol] → ADP [cytosol] + H+ [cytosol] + Phosphate [cytosol] + 1,2-dioctadecanoyl-sn-glycerol 3-phosphate [periplasm]
   Genes: WP_084207910.1 or WP_084209554.1

104. Phosphatidate transport via ABC system (n-C18:1, periplasm)
   ATP [cytosol] + H2O [cytosol] + 1,2-dioctadec-11-enoyl-sn-glycerol 3-phosphate [cytosol] → ADP [cytosol] + H+ [cytosol] + Phosphate [cytosol] + 1,2-dioctadec-11-enoyl-sn-glycerol 3-phosphate [periplasm]
   Genes: WP_084207910.1 or WP_084209554.1

105. Phenylacetic acid transport via sodium symport MSF
   Sodium [periplasm] + Phenylacetic acid [periplasm] ⇌ Sodium [cytosol] + Phenylacetic acid [cytosol]

106. Phosphatidylethanolamine transport via ABC system (n-C12:0, periplasm)
   ATP [cytosol] + H2O [cytosol] + Phosphatidylethanolamine (didodecanoyl, n-C12:0) [cytosol] → ADP [cytosol] + H+ [cytosol] + Phosphate [cytosol] + Phosphatidylethanolamine (didodecanoyl, n-C12:0) [periplasm]
   Genes: WP_084207910.1 or WP_084209554.1

107. Phosphatidylethanolamine transport via ABC system (n-C14:0, periplasm)
   ATP [cytosol] + H2O [cytosol] + Phosphatidylethanolamine (ditetradecanoyl, n-C14:0) [cytosol] → ADP [cytosol] + H+ [cytosol] + Phosphate [cytosol] + Phosphatidylethanolamine (ditetradecanoyl, n-C14:0) [periplasm]
   Genes: WP_084207910.1 or WP_084209554.1

108. Phosphatidylethanolamine transport via ABC system (n-C14:1, periplasm)
   ATP [cytosol] + H2O [cytosol] + Phosphatidylethanolamine (ditetradec-7-enoyl, n-C14:1) [cytosol] → ADP [cytosol] + H+ [cytosol] + Phosphate [cytosol] + Phosphatidylethanolamine (ditetradec-7-enoyl, n-C14:1) [periplasm]
   Genes: WP_084207910.1 or WP_084209554.1

109. Phosphatidylethanolamine transport via ABC system (n-C16:0, periplasm)
   ATP [cytosol] + H2O [cytosol] + Phosphatidylethanolamine (dihexadecanoyl, n-C16:0) [cytosol] → ADP [cytosol] + H+ [cytosol] + Phosphate [cytosol] + Phosphatidylethanolamine (dihexadecanoyl, n-C16:0) [periplasm]
   Genes: WP_084207910.1 or WP_084209554.1

110. Phosphatidylethanolamine transport via ABC system (n-C16:1, periplasm)
   ATP [cytosol] + H2O [cytosol] + Phosphatidylethanolamine (dihexadec-9enoyl, n-C16:1) [cytosol] → ADP [cytosol] + H+ [cytosol] + Phosphate [cytosol] + Phosphatidylethanolamine (dihexadec-9enoyl, n-C16:1) [periplasm]
   Genes: WP_084207910.1 or WP_084209554.1

111. Phosphatidylethanolamine transport via ABC system (n-C18:0, periplasm)
   ATP [cytosol] + H2O [cytosol] + Phosphatidylethanolamine (dioctadecanoyl, n-C18:0) [cytosol] → ADP [cytosol] + H+ [cytosol] + Phosphate [cytosol] + Phosphatidylethanolamine (dioctadecanoyl, n-C18:0) [periplasm]
   Genes: WP_084207910.1 or WP_084209554.1

112. Phosphatidylethanolamine transport via ABC system (n-C18:1, periplasm)
   ATP [cytosol] + H2O [cytosol] + Phosphatidylethanolamine (dioctadec-11-enoyl, n-C18:1) [cytosol] → ADP [cytosol] + H+ [cytosol] + Phosphate [cytosol] + Phosphatidylethanolamine (dioctadec-11-enoyl, n-C18:1) [periplasm]
   Genes: WP_084207910.1 or WP_084209554.1

113. Phosphatidylglycerol transport via ABC system (n-C12:0, periplasm)
   ATP [cytosol] + H2O [cytosol] + Phosphatidylglycerol (didodecanoyl, n-C12:0) [cytosol] → ADP [cytosol] + H+ [cytosol] + Phosphate [cytosol] + Phosphatidylglycerol (didodecanoyl, n-C12:0) [periplasm]
   Genes: WP_084207910.1 or WP_084209554.1

114. Phosphatidylglycerol transport via ABC system (n-C14:0, periplasm)
   ATP [cytosol] + H2O [cytosol] + Phosphatidylglycerol (ditetradecanoyl, n-C14:0) [cytosol] → ADP [cytosol] + H+ [cytosol] + Phosphate [cytosol] + Phosphatidylglycerol (ditetradecanoyl, n-C14:0) [periplasm]
   Genes: WP_084207910.1 or WP_084209554.1

115. Phosphatidylglycerol transport via ABC system (n-C14:1, periplasm)
   ATP [cytosol] + H2O [cytosol] + Phosphatidylglycerol (ditetradec-7-enoyl, n-C14:1) [cytosol] → ADP [cytosol] + H+ [cytosol] + Phosphate [cytosol] + Phosphatidylglycerol (ditetradec-7-enoyl, n-C14:1) [periplasm]
   Genes: WP_084207910.1 or WP_084209554.1

116. Phosphatidylglycerol transport via ABC system (n-C16:0, periplasm)
   ATP [cytosol] + H2O [cytosol] + Phosphatidylglycerol (dihexadecanoyl, n-C16:0) [cytosol] → ADP [cytosol] + H+ [cytosol] + Phosphate [cytosol] + Phosphatidylglycerol (dihexadecanoyl, n-C16:0) [periplasm]
   Genes: WP_084207910.1 or WP_084209554.1

117. Phosphatidylglycerol transport via ABC system (n-C16:1, periplasm)
   ATP [cytosol] + H2O [cytosol] + Phosphatidylglycerol (dihexadec-9-enoyl, n-C16:1) [cytosol] → ADP [cytosol] + H+ [cytosol] + Phosphate [cytosol] + Phosphatidylglycerol (dihexadec-9-enoyl, n-C16:1) [periplasm]
   Genes: WP_084207910.1 or WP_084209554.1

118. Phosphatidylglycerol transport via ABC system (n-C18:0, periplasm)
   ATP [cytosol] + H2O [cytosol] + Phosphatidylglycerol (dioctadecanoyl, n-C18:0) [cytosol] → ADP [cytosol] + H+ [cytosol] + Phosphate [cytosol] + Phosphatidylglycerol (dioctadecanoyl, n-C18:0) [periplasm]
   Genes: WP_084207910.1 or WP_084209554.1

119. Phosphatidylglycerol transport via ABC system (n-C18:1, periplasm)
   ATP [cytosol] + H2O [cytosol] + Phosphatidylglycerol (dioctadec-11-enoyl, n-C18:1) [cytosol] → ADP [cytosol] + H+ [cytosol] + Phosphate [cytosol] + Phosphatidylglycerol (dioctadec-11-enoyl, n-C18:1) [periplasm]
   Genes: WP_084207910.1 or WP_084209554.1

120. Phosphatidylglycerophosphate transport via ABC system (n-C12:0, periplasm)
   ATP [cytosol] + H2O [cytosol] + Phosphatidylglycerophosphate (didodecanoyl, n-C12:0) [cytosol] → ADP [cytosol] + H+ [cytosol] + Phosphate [cytosol] + Phosphatidylglycerophosphate (didodecanoyl, n-C12:0) [periplasm]
   Genes: WP_084207910.1 or WP_084209554.1

121. Phosphatidylglycerophosphate transport via ABC system (n-C14:0, periplasm)
   ATP [cytosol] + H2O [cytosol] + Phosphatidylglycerophosphate (ditetradecanoyl, n-C14:0) [cytosol] → ADP [cytosol] + H+ [cytosol] + Phosphate [cytosol] + Phosphatidylglycerophosphate (ditetradecanoyl, n-C14:0) [periplasm]
   Genes: WP_084207910.1 or WP_084209554.1

122. Phosphatidylglycerophosphate transport via ABC system (n-C14:1, periplasm)
   ATP [cytosol] + H2O [cytosol] + Phosphatidylglycerophosphate (ditetradec-7-enoyl, n-C14:1) [cytosol] → ADP [cytosol] + H+ [cytosol] + Phosphate [cytosol] + Phosphatidylglycerophosphate (ditetradec-7-enoyl, n-C14:1) [periplasm]
   Genes: WP_084207910.1 or WP_084209554.1

123. Phosphatidylglycerophosphate transport via ABC system (n-C16:0, periplasm)
   ATP [cytosol] + H2O [cytosol] + Phosphatidylglycerophosphate (dihexadecanoyl, n-C16:0) [cytosol] → ADP [cytosol] + H+ [cytosol] + Phosphate [cytosol] + Phosphatidylglycerophosphate (dihexadecanoyl, n-C16:0) [periplasm]
   Genes: WP_084207910.1 or WP_084209554.1

124. Phosphatidylglycerophosphate transport via ABC system (n-C16:1, periplasm)
   ATP [cytosol] + H2O [cytosol] + Phosphatidylglycerophosphate (dihexadec-9-enoyl, n-C16:1) [cytosol] → ADP [cytosol] + H+ [cytosol] + Phosphate [cytosol] + Phosphatidylglycerophosphate (dihexadec-9-enoyl, n-C16:1) [periplasm]
   Genes: WP_084207910.1 or WP_084209554.1

125. Phosphatidylglycerophosphate transport via ABC system (n-C18:0, periplasm)
   ATP [cytosol] + H2O [cytosol] + Phosphatidylglycerophosphate (dioctadecanoyl, n-C18:0) [cytosol] → ADP [cytosol] + H+ [cytosol] + Phosphate [cytosol] + Phosphatidylglycerophosphate (dioctadecanoyl, n-C18:0) [periplasm]
   Genes: WP_084207910.1 or WP_084209554.1

126. Phosphatidylglycerophosphate transport via ABC system (n-C18:1, periplasm)
   ATP [cytosol] + H2O [cytosol] + Phosphatidylglycerophosphate (dioctadec-11-enoyl, n-C18:1) [cytosol] → ADP [cytosol] + H+ [cytosol] + Phosphate [cytosol] + Phosphatidylglycerophosphate (dioctadec-11-enoyl, n-C18:1) [periplasm]
   Genes: WP_084207910.1 or WP_084209554.1

127. Pantothenate sodium symporter (periplasm)
   Sodium [periplasm] + (R)-Pantothenate [periplasm] → Sodium [cytosol] + (R)-Pantothenate [cytosol]
   Genes: BFX80_RS07705 or BFX80_RS16375

128. H+/Propionate symporter (periplasm)
   H+ [periplasm] + Propionate (n-C3:0) [periplasm] → H+ [cytosol] + Propionate (n-C3:0) [cytosol]
   Genes: BFX80_RS02570

129. Na+/Propionate symporter (periplasm)
   Sodium [periplasm] + Propionate (n-C3:0) [periplasm] → Sodium [cytosol] + Propionate (n-C3:0) [cytosol]
   Genes: putP or BFX80_RS02570

130. L-proline transport via ABC system (periplasm)
   ATP [cytosol] + H2O [cytosol] + L-Proline [periplasm] → ADP [cytosol] + H+ [cytosol] + Phosphate [cytosol] + L-Proline [cytosol]
   Genes: BFX80_RS17230 and BFX80_RS17240 and BFX80_RS17245 and BFX80_RS17235

131. L-proline reversible transport via proton symport (periplasm)
   H+ [periplasm] + L-Proline [periplasm] ⇌ H+ [cytosol] + L-Proline [cytosol]
   Genes: BFX80_RS15095

132. L-Prolinylglycine (Pro-Gly) transport via ABC system (periplasm)
   ATP [cytosol] + H2O [cytosol] + L-Prolinylglycine [periplasm] → ADP [cytosol] + H+ [cytosol] + Phosphate [cytosol] + L-Prolinylglycine [cytosol]

133. Na+/Proline-L symporter (periplasm)
   Sodium [periplasm] + L-Proline [periplasm] → Sodium [cytosol] + L-Proline [cytosol]
   Genes: putP

134. Putrescine transport via ABC system (periplasm), EC 3.6.3.31
   ATP [cytosol] + H2O [cytosol] + Putrescine [periplasm] → ADP [cytosol] + H+ [cytosol] + Phosphate [cytosol] + Putrescine [cytosol]
   Genes: (BFX80_RS11745 and WP_077373231.1 and WP_077373234.1 and BFX80_RS11750) or (potC and WP_077377384.1 and potB and potA)

135. Pyridoxamine import
   Pyridoxamine [periplasm] → Pyridoxamine [cytosol]

136. Pyridoxine import
   Pyridoxine [periplasm] → Pyridoxine [cytosol]

137. Pyruvate transport via sodium symport
   Sodium [periplasm] + Pyruvate [periplasm] → Sodium [cytosol] + Pyruvate [cytosol]
   Genes: BFX80_RS02570

138. D-ribose transport via ABC system (periplasm), EC 3.6.3.17
   ATP [cytosol] + H2O [cytosol] + D-Ribose [periplasm] → ADP [cytosol] + H+ [cytosol] + Phosphate [cytosol] + D-Ribose [cytosol]
   Genes: rbsB and rbsC and rbsD and WP_084209705.1

139. Salmochelin S4 transport via ABC system periplasm
   ATP [cytosol] + H2O [cytosol] + Salmochelin-S4 [cytosol] → ADP [cytosol] + H+ [cytosol] + Phosphate [cytosol] + Salmochelin-S4 [periplasm]
   Genes: BFX80_RS03495

140. L-serine via sodium symport (periplasm)
   Sodium [periplasm] + L-Serine [periplasm] → Sodium [cytosol] + L-Serine [cytosol]
   Genes: BFX80_RS08790 or BFX80_RS09385

141. Taurine transport via ABC system (periplasm), EC 3.6.3.36
   ATP [cytosol] + H2O [cytosol] + Taurine [periplasm] → ADP [cytosol] + H+ [cytosol] + Phosphate [cytosol] + Taurine [cytosol]

142. Thiamine transport via ABC system (periplasm)
   ATP [cytosol] + H2O [cytosol] + Thiamin [periplasm] → ADP [cytosol] + H+ [cytosol] + Phosphate [cytosol] + Thiamin [cytosol]

143. Trehalose transport via PEP:Pyr PTS (periplasm), EC 2.7.1.69
   Phosphoenolpyruvate [cytosol] + Trehalose [periplasm] → Pyruvate [cytosol] + Alpha,alpha'-Trehalose 6-phosphate [cytosol]

144. L-valine transport via ABC system (periplasm)
   ATP [cytosol] + H2O [cytosol] + L-Valine [periplasm] → ADP [cytosol] + H+ [cytosol] + Phosphate [cytosol] + L-Valine [cytosol]
   Genes: (BFX80_RS17230 and BFX80_RS17240 and BFX80_RS17245 and BFX80_RS17235) or (livH and WP_084208548.1 and BFX80_RS08305 and WP_084209691.1 and BFX80_RS08315)

145. L-valine reversible transport via proton symport (periplasm)
   H+ [periplasm] + L-Valine [periplasm] ⇌ H+ [cytosol] + L-Valine [cytosol]
   Genes: WP_084209773.1

146. Xanthine transport in via proton symport (periplasm)
   H+ [periplasm] + Xanthine [periplasm] → H+ [cytosol] + Xanthine [cytosol]
   Genes: BFX80_RS09910

147. D-xylose transport in via proton symport (periplasm)
   H+ [periplasm] + D-Xylose [periplasm] → H+ [cytosol] + D-Xylose [cytosol]
   Genes: WP_084208567.1 or BFX80_RS11085

148. L-xylulose transport in via proton symport (periplasm)
   H+ [periplasm] + L-Xylulose [periplasm] → H+ [cytosol] + L-Xylulose [cytosol]
   Genes: (BFX80_RS04730 and WP_084208303.1 and BFX80_RS06630) or (WP_084208303.1 and BFX80_RS06630 and WP_084209658.1)

149. L-arabinose transport via proton symport (periplasm)
   L-Arabinose [periplasm] + H+ [periplasm] ⇌ L-Arabinose [cytosol] + H+ [cytosol]
   Genes: BFX80_RS00740

150. L-arabinose transport via proton antiport (periplasm)
   L-Arabinose [cytosol] + H+ [periplasm] → H+ [cytosol] + L-Arabinose [periplasm]
   Genes: BFX80_RS07910

151. L-arginine transport via ABC system (periplasm), EC 3.6.3.21
   ATP [cytosol] + H2O [cytosol] + L-Arginine [periplasm] → ADP [cytosol] + L-Arginine [cytosol] + H+ [cytosol] + Phosphate [cytosol]
   Genes: (BFX80_RS09850 and BFX80_RS09840) or (BFX80_RS03110 and BFX80_RS03115 and BFX80_RS16400) or (BFX80_RS17230 and BFX80_RS17240 and BFX80_RS17245 and BFX80_RS17235) or (BFX80_RS03105 and BFX80_RS03125 and BFX80_RS03110 and BFX80_RS03115)

152. L-arginine transport out via proton antiport (cytoplasm to periplasm)
   L-Arginine [cytosol] + H+ [periplasm] → H+ [cytosol] + L-Arginine [periplasm]
   Genes: BFX80_RS05195

153. L-cysteine export via ABC system (cytoplasm to periplasm), EC 3.6.3.21
   ATP [cytosol] + L-Cysteine [cytosol] + H2O [cytosol] → ADP [cytosol] + H+ [cytosol] + Phosphate [cytosol] + L-Cysteine [periplasm]
   Genes: cydD and cydC

154. L-cysteine uptake via ABC system (periplasm), EC 3.6.3.21
   ATP [cytosol] + H2O [cytosol] + L-Cysteine [periplasm] → ADP [cytosol] + L-Cysteine [cytosol] + H+ [cytosol] + Phosphate [cytosol]
   Genes: BFX80_RS12110 and BFX80_RS12105 and WP_084209045.1

155. L-cysteine export via facilitated transport
   L-Cysteine [cytosol] → L-Cysteine [periplasm]
   Genes: BFX80_RS05180 or BFX80_RS02015 or BFX80_RS12035

156. D-arabinose transport via proton symport (periplasm)
   H+ [periplasm] + D Arabinose [periplasm] → H+ [cytosol] + D Arabinose [cytosol]
   Genes: BFX80_RS00740

157. D-arabinose transport via proton antiport (periplasm)
   H+ [periplasm] + D Arabinose [cytosol] → H+ [cytosol] + D Arabinose [periplasm]
   Genes: BFX80_RS07910 or cra

158. Formate transport via proton symport (uptake only, periplasm)
   Formate [periplasm] + H+ [periplasm] → Formate [cytosol] + H+ [cytosol]
   Genes: BFX80_RS18185

159. Formate transport via diffusion (cytoplasm to periplasm)
   Formate [cytosol] → Formate [periplasm]
   Genes: BFX80_RS18185

160. Oxalate:Formate antiporter (periplasm)
   Formate [cytosol] + Oxalate [periplasm] ⇌ Oxalate [cytosol] + Formate [periplasm]

161. L-lysine transport via ABC system (periplasm), EC 3.6.3.21
   ATP [cytosol] + H2O [cytosol] + L-Lysine [periplasm] → ADP [cytosol] + H+ [cytosol] + L-Lysine [cytosol] + Phosphate [cytosol]
   Genes: (BFX80_RS09850 and BFX80_RS09840) or (BFX80_RS03110 and BFX80_RS03115 and BFX80_RS16400) or (BFX80_RS03105 and BFX80_RS03125 and BFX80_RS03110 and BFX80_RS03115)

162. L-lysine transport out via proton antiport (cytoplasm to periplasm)
   L-Lysine [cytosol] + H+ [periplasm] → H+ [cytosol] + L-Lysine [periplasm]
   Genes: BFX80_RS12595 or BFX80_RS05195

163. Melibiose transport in via symport (periplasm)
   H+ [periplasm] + Melibiose [periplasm] → H+ [cytosol] + Melibiose [cytosol]

164. Melibiose transport in via antiport (periplasm)
   Melibiose [cytosol] + H+ [periplasm] → H+ [cytosol] + Melibiose [periplasm]
   Genes: BFX80_RS07910

165. Spermidine transport via ABC system (periplasm), EC 3.6.3.31
   ATP [cytosol] + H2O [cytosol] + Spermidine [periplasm] → ADP [cytosol] + H+ [cytosol] + Phosphate [cytosol] + Spermidine [cytosol]
   Genes: (BFX80_RS11745 and WP_077373231.1 and WP_077373234.1 and BFX80_RS11750) or (potC and WP_077377384.1 and potB and potA)

166. Spermidine transport out via proton antiport (periplasm)
   Spermidine [cytosol] + H+ [periplasm] → H+ [cytosol] + Spermidine [periplasm]

167. L-threonine transport via ABC system (periplasm)
   ATP [cytosol] + H2O [cytosol] + L-Threonine [periplasm] → ADP [cytosol] + H+ [cytosol] + Phosphate [cytosol] + L-Threonine [cytosol]
   Genes: livH and WP_084208548.1 and BFX80_RS08305 and WP_084209691.1 and BFX80_RS08315

168. L-threonine efflux transport via proton antiport (periplasm)
   L-Threonine [cytosol] + H+ [periplasm] → H+ [cytosol] + L-Threonine [periplasm]
   Genes: rhtA

169. L-threonine  via sodium symport (periplasm)
   Sodium [periplasm] + L-Threonine [periplasm] → Sodium [cytosol] + L-Threonine [cytosol]
   Genes: BFX80_RS08790 or BFX80_RS09385

Subsystem: Transport, Inner Membrane